# Dioxin degradation - Neopusillimonas aestuarii
KEGG pathway pud00621
Organism: Neopusillimonas aestuarii (Prokaryotes > Bacteria > Betaproteobacteria > Neopusillimonas)
Projected from a reference pathway through KEGG orthologs, so not all of it need apply to this organism.
Only part of this genome's gene assignments is listed here.
Class: Metabolism > Xenobiotics biodegradation and metabolism

[Reactions]
* 2-Hydroxy-2,4-pentadienoate => 4-Hydroxy-2-oxopentanoate. 2-Hydroxy-2,4-pentadienoate + H2O <=> 4-Hydroxy-2-oxopentanoate (R02601, EC 4.2.1.80). Catalysed by 2-keto-4-pentenoate hydratase: G9Q38_01275, mhpD (G9Q38_14995).
* 4-Hydroxy-2-oxopentanoate => Pyruvate + Acetaldehyde. Acetaldehyde + Pyruvate <=> 4-Hydroxy-2-oxopentanoate (R00750, EC 4.1.3.39). Catalysed by 4-hydroxy 2-oxovalerate aldolase: dmpG (G9Q38_01255), dmpG (G9Q38_15010).
* Acetaldehyde => Acetyl-CoA. Acetaldehyde + CoA + NAD+ <=> Acetyl-CoA + NADH + H+ (R00228, EC 1.2.1.10). Catalysed by acetaldehyde dehydrogenase: G9Q38_01260, G9Q38_15005.
* 2-Hydroxymuconate <=> gamma-Oxalocrotonate (R03966, EC 5.3.2.6). Catalysed by 4-oxalocrotonate tautomerase: G9Q38_00410, G9Q38_08490.
* gamma-Oxalocrotonate => 2-Hydroxy-2,4-pentadienoate. gamma-Oxalocrotonate <=> 2-Hydroxy-2,4-pentadienoate + CO2 (R02602, EC 4.1.1.77). Catalysed by 2-oxo-3-hexenedioate decarboxylase: G9Q38_15000.
